Organism: Marinobacter zhejiangensis. Proteins placed by automatic annotation (unreviewed entries).

Sub-pathway: L-homocysteine from S-adenosyl-L-homocysteine
Step 1 of 1: adenosylhomocysteinase (EC 3.13.2.1). Genes: ahcY (SAMN04487963_3330, A0A1I4SUI5)
  S-adenosyl-L-homocysteine + H2O = L-homocysteine + adenosine [RHEA:21708]

Pathway: L-homocysteine biosynthesis (amino-acid biosynthesis) in Marinobacter zhejiangensis.
